5-phospho-alpha-D-ribose 1-diphosphate biosynthesis in Stenotrophomonas beteli

Class: Metabolic intermediate biosynthesis. Proteins placed by automatic annotation (unreviewed entries).

Other members. Genes: prs (ARC23_13705, A0A0R0AYL9)
